Organism: Caenorhabditis elegans

Inferred computationally, by protein orthology, from the curated human pathway; names of forms and residue numbers follow that pathway's proteins.

Steps (the source gives no order):

Step 1. CHD8 binds beta-catenin to negatively regulate WNT-dependent gene expression
Inputs: chd-7 + hmp-2
Outputs: CTNNB1:CHD8
Takes place in: nucleoplasm
Where:
  CTNNB1:CHD8 = complex of chd-7, hmp-2
Evidence (PubMed): 10944533, 10921920, 18378692
Follows, from another pathway: Beta-catenin translocates to the nucleus

Step 2. CHD8 and CHD7 bind CTCF
Inputs: chd-7 + ztf-16(1-727)
Outputs: CTCF:CHD8,(CHD7)
Takes place in: nucleoplasm
Where:
  CTCF:CHD8,(CHD7) = complex of chd-7, ztf-16(1-727)
Evidence (PubMed): 16949368, 16989720, 17603073, 38499830, 17350655, 35993175, 30367165

Step 3. CHD8 binds WDR5
Inputs: wdr-5.1 + chd-7
Outputs: CHD8:WDR5
Takes place in: nucleoplasm
Where:
  CHD8:WDR5 = complex of wdr-5.1, chd-7
Evidence (PubMed): 15960975, 16878130, 18378692

Members (4): chd-7, hmp-2, wdr-5.1, ztf-16

Name of the pathway: CHD6, CHD7, CHD8, CHD9 subfamily
Reactome R-CEL-9943962

Parent pathway: CHD chromatin remodelers

Evidence (PubMed): 16949368, 28096241, 28533432, 17603073, 17350655, 34725129, 10021337, 1346755